Pyridoxal 5'-phosphate salvage in Cryptococcus wingfieldii CBS 7118

Class: Cofactor metabolism. Proteins placed by automatic annotation (unreviewed entries).

Other members. Genes: L198_07129 (A0A1E3IEV5)
